methylglyoxal degradation IX

Organism: Triticum urartu
Source: WheataCyc enzyme list, placed on PMN pathways by enzyme name (computationally predicted pathway/genome database)

Identifier: PWY-8458
Pathway class: Methylglyoxal Detoxification
Linked pathways: methylglyoxal -> L-threonine degradation III (to methylglyoxal)
Evidence in the reference record: experimental

Reaction steps:
1. (R)-lactate + H+ => methylglyoxal + H2O (EC 4.2.1.130; GLYOXIII-RXN)
   enzyme: glyoxalase, encoded by TuG1812G0700003589.01, TuG1812G0700003782.01, TuG1812G0700004791.01, TuG1812G0300001690.01, TuG1812G0300001691.01, TuG1812S0003392300.01, TuG1812G0100000010.01, TuG1812G0700000842.01

Genes (8): TuG1812G0700003589.01, TuG1812G0700003782.01, TuG1812G0700004791.01, TuG1812G0300001690.01, TuG1812G0300001691.01, TuG1812S0003392300.01, TuG1812G0100000010.01, TuG1812G0700000842.01
